Organism: Brassica napus
Source: MapMan bin assignment (PLAZA 5.0)

Genes assigned to this bin (4):
A09p20680, A10p30070, C09p26100, C09p70490

MapMan bin: Cell cycle organisation > DNA replication > telomere replication > telomerase ribonucleoprotein complex > associated component POT
Identifier: 13.2.5.1.2
Parent bin: Cell cycle organisation > DNA replication > telomere replication > telomerase ribonucleoprotein complex
